C21-steroid hormone metabolism in Capra hircus

Class: Lipid metabolism. Proteins placed by automatic annotation (unreviewed entries).

Member: cholesterol monooxygenase (side-chain-cleaving) (EC 1.14.15.6). Genes: CYP11A1 (A0A452FMQ4)
  6 reduced [adrenodoxin] + cholesterol + 3 O2 + 6 H(+) = 4-methylpentanal + pregnenolone + 6 oxidized [adrenodoxin] + 4 H2O [RHEA:35739]
  (20R,22R)-20,22-dihydroxycholesterol + 2 reduced [adrenodoxin] + O2 + 2 H(+) = 4-methylpentanal + pregnenolone + 2 oxidized [adrenodoxin] + 2 H2O [RHEA:34343]
  2 reduced [adrenodoxin] + cholesterol + O2 + 2 H(+) = (22R)-hydroxycholesterol + 2 oxidized [adrenodoxin] + H2O [RHEA:34335]
